EMBL GEMs Dasania marina DSM 21967: Murein Biosynthesis
Organism: Dasania marina DSM 21967
13 reactions and 7 genes.
The model file names no subsystems; reactions are grouped by the subsystem or pathway that their identifiers have in BiGG, VMH, KEGG or MetaCyc, so a group may be only a fragment of its pathway.

- N-Acetyl-D-mannosamine + H2O + Phosphoenolpyruvate => N-Acetylneuraminate + Phosphate in the cytosol. N-Acetylneuraminate pyruvate-lyase (EC 2.5.1.56), encoded by WP_019530930.1.
- H2O + Two linked disacharide pentapeptide and tripeptide murein units (uncrosslinked, middle of chain) => D-Alanine + Two linked disacharide tetrapeptide and tripeptide murein units (uncrosslinked, middle of chain) in the periplasm. Murein D,D-carboxypeptidase (murein5p3p) (periplasm) (EC 3.4.16.4), encoded by WP_019530736.1.
- H2O + Two linked disacharide tetrapeptide and tripeptide murein units (uncrosslinked, middle of chain) => D-Alanine + Two linked disacharide tripeptide murein units (uncrosslinked, middle of chain) in the periplasm. Murein L,D-carboxypeptidase (murein4p3p) (periplasm) (EC 3.4.17.13), no gene assigned.
- 2 Undecaprenyl-diphospho-N-acetylmuramoyl-(N-acetylglucosamine)-L-ala-D-glu-meso-2,6-diaminopimeloyl-D-ala-D-ala [cytosol] => 2 H+ [cytosol] + 2 Undecaprenyl diphosphate [cytosol] + Two linked disacharide pentapeptide murein units (uncrosslinked, middle of chain) [periplasm]. Murein polymerizing transglycosylase, encoded by WP_019528367.1 or WP_019529801.1 or (WP_019528367.1 and WP_019531173.1) or (WP_019529801.1 and WP_019531173.1).
- Two linked disacharide pentapeptide murein units (uncrosslinked, middle of chain) => D-Alanine + Two disacharide linked murein units, pentapeptide crosslinked tetrapeptide (A2pm->D-ala) (middle of chain) in the periplasm. Murein crosslinking transpeptidase 1A:(A2pm->D-ala) (periplasm), encoded by WP_019528367.1 or WP_019529801.1 or WP_019530740.1 or WP_019531260.1.
- H2O + Two disacharide linked murein units, pentapeptide crosslinked tetrapeptide (A2pm->D-ala) (middle of chain) => D-Alanine + Two disacharide linked murein units, tetrapeptide corsslinked tetrapeptide (A2pm->D-ala) (middle of chain) in the periplasm. Murein D,D-carboxypeptidase (murein5px4p) (periplasm) (EC 3.4.16.4), encoded by WP_019530736.1.
- Two linked disacharide pentapeptide murein units (uncrosslinked, middle of chain) => D-Alanyl-D-alanine + Two disacharide linked murein units, pentapeptide corsslinked tripeptide (A2pm->A2pm) (middle of chain) in the periplasm. Murein crosslinking transpeptidase 1B:(A2pm->A2pm) (periplasm), encoded by WP_019528367.1 or WP_019529801.1.
- H2O + Two linked disacharide pentapeptide murein units (uncrosslinked, middle of chain) => D-Alanine + Two linked disacharide pentapeptide and tetrapeptide murein units (uncrosslinked, middle of chain) in the periplasm. Murein D,D-carboxypeptidase (murein5p5p) (periplasm) (EC 3.4.16.4), encoded by WP_019530736.1.
- H2O + Two linked disacharide pentapeptide and tetrapeptide murein units (uncrosslinked, middle of chain) => D-Alanine + Two linked disacharide tetrapeptide murein units (uncrosslinked, middle of chain) in the periplasm. Murein D,D-carboxypeptidase (murein5p4p) (periplasm) (EC 3.4.16.4), encoded by WP_019530736.1.
- H2O + Two linked disacharide tetrapeptide murein units (uncrosslinked, middle of chain) => D-Alanine + Two linked disacharide tetrapeptide and tripeptide murein units (uncrosslinked, middle of chain) in the periplasm. Murein L,D-carboxypeptidase (murein4p4p) (periplasm) (EC 3.4.17.13), no gene assigned.
- Undecaprenyl-diphospho-N-acetylmuramoyl-(N-acetylglucosamine)-L-ala-D-glu-meso-2,6-diaminopimeloyl-D-ala-D-ala [cytosol] + Two linked disacharide pentapeptide murein units (uncrosslinked, middle of chain) [periplasm] => H+ [cytosol] + Undecaprenyl diphosphate [cytosol] + Three linked disacharide pentapeptide murein units (uncrosslinked, middle of chain) [periplasm]. Murein polymerizing transglycosylase 2 (three linked units), encoded by WP_019528367.1 or WP_019529801.1 or (WP_019528367.1 and WP_019531173.1) or (WP_019529801.1 and WP_019531173.1).
- Three linked disacharide pentapeptide murein units (uncrosslinked, middle of chain) => 2 D-Alanine + Three disacharide linked murein units (pentapeptide crosslinked tetrapeptide (A2pm->D-ala) tetrapeptide corsslinked tetrapeptide (A2pm->D-ala)) (middle of chain) in the periplasm. Murein crosslinking transpeptidase 1A:(A2pm->D-ala) (periplasm), encoded by WP_019528367.1 or WP_019529801.1 or WP_019530740.1 or WP_019531260.1.
- H2O + Three disacharide linked murein units (pentapeptide crosslinked tetrapeptide (A2pm->D-ala) tetrapeptide corsslinked tetrapeptide (A2pm->D-ala)) (middle of chain) => D-Alanine + Three disacharide linked murein units (tetrapeptide crosslinked tetrapeptide (A2pm->D-ala) & tetrapeptide corsslinked tetrapeptide (A2pm->D-ala)) (middle of chain) in the periplasm. Murein D,D-carboxypeptidase (murein5px4px4p) (periplasm) (EC 3.4.16.4), encoded by WP_019530736.1.